A KEGG organism pathway
Organism: Spiribacter sp. 2438 (Prokaryotes > Bacteria > other Gammaproteobacteria > Spiribacter)
Projected from a reference pathway through KEGG orthologs, so not all of it need apply to this organism.

## Genes
* GJ672_08480: 16S ribosomal RNA [K01977]
* GJ672_08465: 23S ribosomal RNA [K01980]
* rrf (GJ672_08460): 5S ribosomal RNA [K01985]
* rpsA (GJ672_03395): 30S ribosomal protein S1 [K02945]
* rpsB (GJ672_04870): 30S ribosomal protein S2 [K02967]
* rpsC (GJ672_08320): 30S ribosomal protein S3 [K02982]
* rpsD (GJ672_08230): 30S ribosomal protein S4 [K02986]
* rpsE (GJ672_08265): 30S ribosomal protein S5 [K02988]
* rpsF (GJ672_02725): 30S ribosomal protein S6 [K02990]
* rpsG (GJ672_08370): 30S ribosomal protein S7 [K02992]
* rpsH (GJ672_08280): 30S ribosomal protein S8 [K02994]
* rpsI (GJ672_01790): 30S ribosomal protein S9 [K02996]
* rpsJ (GJ672_08355): 30S ribosomal protein S10 [K02946]
* rpsK (GJ672_08235): 30S ribosomal protein S11 [K02948]
* rpsL (GJ672_08375): 30S ribosomal protein S12 [K02950]
* rpsM (GJ672_08240): 30S ribosomal protein S13 [K02952]
* rpsN (GJ672_08285): 30S ribosomal protein S14 [K02954]
* rpsO (GJ672_03190): 30S ribosomal protein S15 [K02956]
* rpsP (GJ672_07205): 30S ribosomal protein S16 [K02959]
* rpsQ (GJ672_08305): 30S ribosomal protein S17 [K02961]
* rpsR (GJ672_02735): 30S ribosomal protein S18 [K02963]
* rpsS (GJ672_08330): 30S ribosomal protein S19 [K02965]
* rpsT (GJ672_07570): 30S ribosomal protein S20 [K02968]
* rpsU (GJ672_00585): 30S ribosomal protein S21 [K02970]
* rplA (GJ672_08400): 50S ribosomal protein L1 [K02863]
* rplB (GJ672_08335): 50S ribosomal protein L2 [K02886]
* rplC (GJ672_08350): 50S ribosomal protein L3 [K02906]
* rplD (GJ672_08345): 50S ribosomal protein L4 [K02926]
* rplE (GJ672_08290): 50S ribosomal protein L5 [K02931]
* rplF (GJ672_08275): 50S ribosomal protein L6 [K02933]
* rplI (GJ672_02745): 50S ribosomal protein L9 [K02939]
* rplJ (GJ672_08395): 50S ribosomal protein L10 [K02864]
* rplK (GJ672_08405): 50S ribosomal protein L11 [K02867]
* rplL (GJ672_08390): 50S ribosomal protein L7/L12 [K02935]
* rplM (GJ672_01785): 50S ribosomal protein L13 [K02871]
* rplN (GJ672_08300): 50S ribosomal protein L14 [K02874]
* rplO (GJ672_08255): 50S ribosomal protein L15 [K02876]
* rplP (GJ672_08315): 50S ribosomal protein L16 [K02878]
* rplQ (GJ672_08220): 50S ribosomal protein L17 [K02879]
* rplR (GJ672_08270): 50S ribosomal protein L18 [K02881]
* rplS (GJ672_07190): 50S ribosomal protein L19 [K02884]
* rplT (GJ672_03795): 50S ribosomal protein L20 [K02887]
* rplU (GJ672_07590): 50S ribosomal protein L21 [K02888]
* rplV (GJ672_08325): 50S ribosomal protein L22 [K02890]
* rplW (GJ672_08340): 50S ribosomal protein L23 [K02892]
* rplX (GJ672_08295): 50S ribosomal protein L24 [K02895]
* GJ672_07915: 50S ribosomal protein L25/general stress protein Ctc [K02897]
* rpmA (GJ672_07585): 50S ribosomal protein L27 [K02899]
* rpmB (GJ672_00825): 50S ribosomal protein L28 [K02902]
* rpmC (GJ672_08310): 50S ribosomal protein L29 [K02904]
* rpmD (GJ672_08260): 50S ribosomal protein L30 [K02907]
* GJ672_01435: type B 50S ribosomal protein L31 [K02909]
* rpmF (GJ672_04475): 50S ribosomal protein L32 [K02911]
* rpmG (GJ672_00830): 50S ribosomal protein L33 [K02913]
* rpmH (GJ672_09515): 50S ribosomal protein L34 [K02914]
* rpmI (GJ672_03790): 50S ribosomal protein L35 [K02916]
* rpmJ (GJ672_08245): 50S ribosomal protein L36 [K02919]

Name of this pathway: Ribosome - Spiribacter sp. 2438
KEGG pathway spiz03010
Class: Genetic Information Processing > Translation
